A KEGG organism pathway
Organism: Streptococcus ilei I-P16 (Prokaryotes > Bacteria > Bacilli > Streptococcus)
Derived from the reference map by orthology, which does not show that the pathway is active here.

## Reaction sequence 1
(1) Chorismate => Anthranilate. Chorismate + Ammonia <=> Anthranilate + Pyruvate + H2O (R00985, EC 4.1.3.27). Catalysed by anthranilate synthase component I: N597_05835; anthranilate synthase component II: N597_05830. Alternatively: Chorismate + L-Glutamine <=> Anthranilate + Pyruvate + L-Glutamate (R00986, EC 4.1.3.27). Catalysed by anthranilate synthase component I: N597_05835; anthranilate synthase component II: N597_05830.
(2) Anthranilate <=> N-(5-Phospho-D-ribosyl)anthranilate. N-(5-Phospho-D-ribosyl)anthranilate + Diphosphate <=> Anthranilate + 5-Phospho-alpha-D-ribose 1-diphosphate (R01073, EC 2.4.2.18). Catalysed by anthranilate phosphoribosyltransferase: N597_05825.
(3) N-(5-Phospho-D-ribosyl)anthranilate <=> 1-(2-Carboxyphenylamino)-1-deoxy-D-ribulose 5-phosphate (R03509, EC 5.3.1.24). Catalysed by phosphoribosylanthranilate isomerase: N597_05815.
(4) 1-(2-Carboxyphenylamino)-1-deoxy-D-ribulose 5-phosphate <=> Indoleglycerol phosphate. 1-(2-Carboxyphenylamino)-1-deoxy-D-ribulose 5-phosphate <=> Indoleglycerol phosphate + CO2 + H2O (R03508, EC 4.1.1.48). Catalysed by indole-3-glycerol phosphate synthase: N597_05820.
(5) Indoleglycerol phosphate <=> L-Tryptophan. L-Serine + Indoleglycerol phosphate <=> L-Tryptophan + D-Glyceraldehyde 3-phosphate + H2O (R02722, EC 4.2.1.20). Catalysed by tryptophan synthase alpha chain: N597_05805; tryptophan synthase beta chain: N597_01925, N597_05810.

## Reaction sequence 2 (genes listed for only part of it)
(1) Phosphoenolpyruvate + D-Erythrose 4-phosphate => 2-Dehydro-3-deoxy-D-arabino-heptonate 7-phosphate. Phosphoenolpyruvate + D-Erythrose 4-phosphate + H2O <=> 2-Dehydro-3-deoxy-D-arabino-heptonate 7-phosphate + Orthophosphate (R01826, EC 2.5.1.54). Catalysed by 3-deoxy-7-phosphoheptulonate synthase: N597_07245.
(2) 2-Dehydro-3-deoxy-D-arabino-heptonate 7-phosphate => 3-Dehydroquinate. 2-Dehydro-3-deoxy-D-arabino-heptonate 7-phosphate <=> 3-Dehydroquinate + Orthophosphate (R03083, EC 4.2.3.4). Catalysed by 3-dehydroquinate synthase: N597_05350.
(3) 3-Dehydroquinate <=> 3-Dehydroshikimate. 3-Dehydroquinate <=> 3-Dehydroshikimate + H2O (R03084, EC 4.2.1.10). Catalysed by 3-dehydroquinate dehydratase I: aroD (N597_05360).
(4) 3-Dehydroshikimate <=> Shikimate. Reaction R02413. No gene is listed for this step.
(5) Shikimate => Shikimate 3-phosphate. ATP + Shikimate <=> ADP + Shikimate 3-phosphate (R02412, EC 2.7.1.71). Catalysed by shikimate kinase: N597_05325.
(6) Shikimate 3-phosphate <=> 5-O-(1-Carboxyvinyl)-3-phosphoshikimate. Phosphoenolpyruvate + Shikimate 3-phosphate <=> Orthophosphate + 5-O-(1-Carboxyvinyl)-3-phosphoshikimate (R03460, EC 2.5.1.19). Catalysed by 3-phosphoshikimate 1-carboxyvinyltransferase: N597_05330.
(7) 5-O-(1-Carboxyvinyl)-3-phosphoshikimate => Chorismate. 5-O-(1-Carboxyvinyl)-3-phosphoshikimate <=> Chorismate + Orthophosphate (R01714, EC 4.2.3.5). Catalysed by chorismate synthase: N597_05345.

## Reaction sequence 3 (genes listed for only part of it)
(1) Chorismate <=> Prephenate (R01715, EC 5.4.99.5). Catalysed by chorismate mutase: N597_03660.
(2) Prephenate => Phenylpyruvate. Prephenate <=> Phenylpyruvate + H2O + CO2 (R01373, EC 4.2.1.51). Catalysed by prephenate dehydratase: N597_05320.
(3) Phenylpyruvate <=> L-Phenylalanine. Reaction R00694. No gene is listed for this step.

## Further reactions
- Prephenate <=> 3-(4-Hydroxyphenyl)pyruvate. Prephenate + NAD+ <=> 3-(4-Hydroxyphenyl)pyruvate + CO2 + NADH + H+ (R01728, EC 1.3.1.12). Catalysed by prephenate dehydrogenase: N597_05340.
- L-Arogenate => L-Phenylalanine. L-Arogenate <=> L-Phenylalanine + H2O + CO2 (R00691, EC 4.2.1.51). Catalysed by prephenate dehydratase: N597_05320.
- Indoleglycerol phosphate <=> Indole. Indoleglycerol phosphate <=> Indole + D-Glyceraldehyde 3-phosphate (R02340, EC 4.2.1.20). Catalysed by tryptophan synthase alpha chain: N597_05805; tryptophan synthase beta chain: N597_01925, N597_05810.
- Indole => L-Tryptophan. L-Serine + Indole <=> L-Tryptophan + H2O (R00674, EC 4.2.1.20). Catalysed by tryptophan synthase alpha chain: N597_05805; tryptophan synthase beta chain: N597_01925, N597_05810.

## Compounds on the reference map, across all species
Phosphoenolpyruvate; L-Tryptophan; L-Phenylalanine; L-Tyrosine; Anthranilate; 5-Phospho-alpha-D-ribose 1-diphosphate; Phenylpyruvate; 3,4-Dihydroxybenzoate; Chorismate; Prephenate; D-Erythrose 4-phosphate; Quinate; D-Fructose 1,6-bisphosphate; L-Aspartate 4-semialdehyde; Indole; Shikimate; 3-Hydroxybenzoate; L-Arogenate; 3-Dehydroquinate; D-Fructose 1-phosphate; 3-(4-Hydroxyphenyl)pyruvate; 5-O-(1-Carboxyvinyl)-3-phosphoshikimate; 1-(2-Carboxyphenylamino)-1-deoxy-D-ribulose 5-phosphate; 3-Dehydroshikimate; Shikimate 3-phosphate; Indoleglycerol phosphate; N-(5-Phospho-D-ribosyl)anthranilate; 2-Dehydro-3-deoxy-D-arabino-heptonate 7-phosphate; 6-Deoxy-5-ketofructose 1-phosphate; 2-Amino-3,7-dideoxy-D-threo-hept-6-ulosonic acid; L-Homophenylalanine; 2-Oxo-4-phenylbutyric acid; 2-Benzylmalic acid; 3-Benzylmalic acid; (4R,5R)-4,5-Dihydroxycyclohexa-1(6),2-diene-1-carboxylate

Name of this pathway: Phenylalanine, tyrosine and tryptophan biosynthesis - Streptococcus ilei I-P16
KEGG pathway sip00400
Class: Metabolism > Amino acid metabolism

## Modules complete in this genome
- Tryptophan biosynthesis, chorismate => tryptophan (M00023)

## Related pathways
- Glycolysis / Gluconeogenesis; Pentose phosphate pathway; Ubiquinone and other terpenoid-quinone biosynthesis; Benzoate degradation; Carbon fixation by Calvin cycle; Folate biosynthesis
